DTDP-L-rhamnose biosynthesis in Roseimicrobium gellanilyticum

Class: Carbohydrate biosynthesis. Proteins placed by automatic annotation (unreviewed entries).

Member: dTDP-4-dehydrorhamnose 3,5-epimerase (EC 5.1.3.13). Genes: DES53_116103 (A0A366H5L8)
  dTDP-4-dehydro-6-deoxy-alpha-D-glucose = dTDP-4-dehydro-beta-L-rhamnose [RHEA:16969]
Member: dTDP-4-dehydrorhamnose reductase (EC 1.1.1.133). Genes: DES53_102544 (A0A366HSS5), DES53_1011032 (A0A366HVC4)
  dTDP-beta-L-rhamnose + NADP(+) = dTDP-4-dehydro-beta-L-rhamnose + NADPH + H(+) [RHEA:21796]
